Guanine degradation in Novosphingobium silvae

Class: Purine metabolism. Proteins placed by automatic annotation (unreviewed entries).

Sub-pathway: xanthine from guanine
Step 1 of 1: guanine deaminase (EC 3.5.4.3). Genes: guaD (GR702_05790, A0A7X4K6L0)
  guanine + H2O + H(+) = xanthine + NH4(+) [RHEA:14665]
